Prostaglandin biosynthesis in Camarhynchus parvulus

Class: Lipid metabolism. Proteins placed by automatic annotation (unreviewed entries).

Member: prostaglandin-E synthase (EC 5.3.99.3). Genes: PTGES2 (A0A8C3NR05)
  prostaglandin H2 = prostaglandin E2 [RHEA:12893]
  prostaglandin H2 = (12S)-hydroxy-(5Z,8E,10E)-heptadecatrienoate + malonaldehyde [RHEA:48644]
Member. Genes: ENSCPVG00000002837.2 (A0A8C3ME24)
  (9Z,12Z)-octadecadienoate + AH2 + O2 = (9R)-hydroxy-(10E,12Z)-octadecadienoate + A + H2O [RHEA:75447]
  (9Z,12Z)-octadecadienoate + AH2 + O2 = (9S)-hydroxy-(10E,12Z)-octadecadienoate + A + H2O [RHEA:75459]
  (9Z,12Z)-octadecadienoate + AH2 + O2 = (13S)-hydroxy-(9Z,11E)-octadecadienoate + A + H2O [RHEA:75451]
  (9Z,12Z)-octadecadienoate + AH2 + O2 = (13R)-hydroxy-(9Z,11E)-octadecadienoate + A + H2O [RHEA:75455]
